Organism: Bos taurus. Proteins placed by automatic annotation (unreviewed entries).

Sub-pathway: succinyl-CoA from propanoyl-CoA
Step 1 of 3: propionyl-CoA carboxylase (EC 6.4.1.3). Genes: PCCA (A4FV90)
  propanoyl-CoA + hydrogencarbonate + ATP = (S)-methylmalonyl-CoA + ADP + phosphate + H(+) [RHEA:23720]
  butanoyl-CoA + hydrogencarbonate + ATP = (2S)-ethylmalonyl-CoA + ADP + phosphate + H(+) [RHEA:59520]

Not placed at a step:
Other members. Genes: PCCA (A0A3Q1LTS4)

Pathway: propanoyl-CoA degradation (metabolic intermediate metabolism) in Bos taurus.
